Pathway: Glycolysis / Gluconeogenesis - Vibrio alfacsensis
KEGG pathway vaf00010
Organism: Vibrio alfacsensis (Prokaryotes > Bacteria > other Gammaproteobacteria > Vibrio)
Derived from the reference map by orthology, which does not show that the pathway is active here.
Class: Metabolism > Carbohydrate metabolism

## Gluconeogenesis, oxaloacetate => fructose-6P (module M00003, complete in this genome)
(1) Oxaloacetate => Phosphoenolpyruvate. ATP + Oxaloacetate <=> ADP + Phosphoenolpyruvate + CO2 (R00341, EC 4.1.1.49). Catalysed by phosphoenolpyruvate carboxykinase (ATP): pckA (D1115_14605).
(2) Phosphoenolpyruvate <=> 2-Phospho-D-glycerate. 2-Phospho-D-glycerate <=> Phosphoenolpyruvate + H2O (R00658, EC 4.2.1.11). Catalysed by enolase 1/2/3: D1115_02760.
(3) 2-Phospho-D-glycerate <=> 3-Phospho-D-glycerate (R01518, EC 5.4.2.12). Catalysed by 2,3-bisphosphoglycerate-independent phosphoglycerate mutase: D1115_01200.
(4) 3-Phospho-D-glycerate <=> 3-Phospho-D-glyceroyl phosphate. ATP + 3-Phospho-D-glycerate <=> ADP + 3-Phospho-D-glyceroyl phosphate (R01512, EC 2.7.2.3). Catalysed by phosphoglycerate kinase: D1115_02565.
(5) 3-Phospho-D-glyceroyl phosphate <=> D-Glyceraldehyde 3-phosphate. D-Glyceraldehyde 3-phosphate + Orthophosphate + NAD+ <=> 3-Phospho-D-glyceroyl phosphate + NADH + H+ (R01061, EC 1.2.1.12). Catalysed by glyceraldehyde 3-phosphate dehydrogenase (phosphorylating): gap (D1115_10505), D1115_20365.
(6) D-Glyceraldehyde 3-phosphate <=> Glycerone phosphate (R01015, EC 5.3.1.1). Catalysed by triosephosphate isomerase (TIM): D1115_13975.
(7) Glycerone phosphate + D-Glyceraldehyde 3-phosphate <=> D-Fructose 1,6-bisphosphate. D-Fructose 1,6-bisphosphate <=> Glycerone phosphate + D-Glyceraldehyde 3-phosphate (R01068, EC 4.1.2.13). Catalysed by fructose-bisphosphate aldolase, class II: D1115_02570.
(8) D-Fructose 1,6-bisphosphate => D-Fructose 6-phosphate. D-Fructose 1,6-bisphosphate + H2O <=> D-Fructose 6-phosphate + Orthophosphate (R00762, EC 3.1.3.11). Catalysed by fructose-1,6-bisphosphatase II: glpX (D1115_13945); fructose-1,6-bisphosphatase I: D1115_13630.

## Pyruvate oxidation, pyruvate => acetyl-CoA (module M00307, complete in this genome)
(1) Pyruvate + Thiamin diphosphate => 2-(alpha-Hydroxyethyl)thiamine diphosphate. Pyruvate + Thiamin diphosphate <=> 2-(alpha-Hydroxyethyl)thiamine diphosphate + CO2 (R00014, EC 1.2.4.1). Catalysed by pyruvate dehydrogenase E1 component: aceE (D1115_03055).
(2) 2-(alpha-Hydroxyethyl)thiamine diphosphate + Enzyme N6-(lipoyl)lysine <=> [Dihydrolipoyllysine-residue acetyltransferase] S-acetyldihydrolipoyllysine + Thiamin diphosphate (R03270, EC 1.2.4.1). Catalysed by pyruvate dehydrogenase E1 component: aceE.
(3) [Dihydrolipoyllysine-residue acetyltransferase] S-acetyldihydrolipoyllysine <=> Acetyl-CoA + Enzyme N6-(dihydrolipoyl)lysine. Acetyl-CoA + Enzyme N6-(dihydrolipoyl)lysine <=> CoA + [Dihydrolipoyllysine-residue acetyltransferase] S-acetyldihydrolipoyllysine (R02569, EC 2.3.1.12). Catalysed by pyruvate dehydrogenase E2 component (dihydrolipoyllysine-residue acetyltransferase): D1115_03060.
Alternative to steps 1-3: Pyruvate => Acetyl-CoA. Pyruvate + CoA + NAD+ <=> Acetyl-CoA + CO2 + NADH + H+ (R00209, EC 1.2.1.104). Catalysed by pyruvate dehydrogenase E1 component: aceE; dihydrolipoyl dehydrogenase: lpdA (D1115_03065); pyruvate dehydrogenase E2 component (dihydrolipoyllysine-residue acetyltransferase): D1115_03060.
(4) Enzyme N6-(dihydrolipoyl)lysine <=> Enzyme N6-(lipoyl)lysine. Enzyme N6-(dihydrolipoyl)lysine + NAD+ <=> Enzyme N6-(lipoyl)lysine + NADH + H+ (R07618, EC 1.8.1.4). Catalysed by dihydrolipoyl dehydrogenase: lpdA.

## Glycolysis (Embden-Meyerhof pathway), glucose => pyruvate (module M00001, partly present)
(1) alpha-D-Glucose => alpha-D-Glucose 6-phosphate. Reaction R01786 or R02189 or R09085. No gene is listed for this step.
(2) alpha-D-Glucose 6-phosphate <=> D-Fructose 6-phosphate (R13199, EC 5.3.1.9). Catalysed by glucose-6-phosphate isomerase: D1115_01735.
(3) D-Fructose 6-phosphate => D-Fructose 1,6-bisphosphate. ATP + D-Fructose 6-phosphate <=> ADP + D-Fructose 1,6-bisphosphate (R00756, EC 2.7.1.11). Catalysed by 6-phosphofructokinase 1: pfkA (D1115_01090).
(4) D-Fructose 1,6-bisphosphate <=> Glycerone phosphate + D-Glyceraldehyde 3-phosphate. Reaction R01068 (D1115_02570), as in step 7 of module M00003.
(5) Glycerone phosphate <=> D-Glyceraldehyde 3-phosphate. Reaction R01015 (D1115_13975), as in step 6 of module M00003.
(6) D-Glyceraldehyde 3-phosphate <=> 3-Phospho-D-glyceroyl phosphate. Reaction R01061 (gap, D1115_20365), as in step 5 of module M00003.
(7) 3-Phospho-D-glyceroyl phosphate <=> 3-Phospho-D-glycerate. Reaction R01512 (D1115_02565), as in step 4 of module M00003.
(8) 3-Phospho-D-glycerate <=> 2-Phospho-D-glycerate. Reaction R01518 (D1115_01200), as in step 3 of module M00003.
(9) 2-Phospho-D-glycerate <=> Phosphoenolpyruvate. Reaction R00658 (D1115_02760), as in step 2 of module M00003.
(10) Phosphoenolpyruvate => Pyruvate. ATP + Pyruvate <=> ADP + Phosphoenolpyruvate (R00200, EC 2.7.1.40). Catalysed by pyruvate kinase: pykF (D1115_13420).

## Further reactions
alpha-D-Glucose <=> beta-D-Glucose (R01602, EC 5.1.3.3). Catalysed by aldose 1-epimerase: galM (D1115_03540).
alpha-D-Glucose 6-phosphate <=> beta-D-Glucose 6-phosphate (R02739, EC 5.1.3.15, 5.3.1.9). Catalysed by glucose-6-phosphate 1-epimerase: D1115_10510; glucose-6-phosphate isomerase: D1115_01735.
alpha-D-Glucose 6-phosphate <=> beta-D-Fructose 6-phosphate (R02740, EC 5.3.1.9). Catalysed by glucose-6-phosphate isomerase: D1115_01735.
Pyruvate <=> Phosphoenolpyruvate. ATP + Pyruvate + H2O <=> AMP + Phosphoenolpyruvate + Orthophosphate (R00199, EC 2.7.9.2). Catalysed by pyruvate, water dikinase: D1115_21305.
Acetate => Acetyl-CoA. ATP + Acetate + CoA <=> AMP + Diphosphate + Acetyl-CoA (R00235, EC 6.2.1.1). Catalysed by acetyl-CoA synthetase: acs (D1115_00995).
Acetaldehyde <=> Acetate. Acetaldehyde + NADP+ + H2O <=> Acetate + NADPH + H+ (R00711, EC 1.2.1.-). Catalysed by aldehyde dehydrogenase: D1115_06885.
Ethanol <=> Acetaldehyde. Ethanol + NAD+ <=> Acetaldehyde + NADH + H+ (R00754, EC 1.1.1.1). Catalysed by S-(hydroxymethyl)glutathione dehydrogenase / alcohol dehydrogenase: D1115_15910; alcohol dehydrogenase: D1115_20065.
D-Glucose 1-phosphate <=> alpha-D-Glucose 6-phosphate (R00959, EC 5.4.2.2). Catalysed by phosphoglucomutase: D1115_11045.
D-Glucose => alpha-D-Glucose 6-phosphate. Protein N(pi)-phospho-L-histidine + D-Glucose <=> Protein histidine + alpha-D-Glucose 6-phosphate (R02738, EC 2.7.1.199). Catalysed by sugar PTS system EIIA component: D1115_11250; glucose PTS system EIICB or EIICBA component: D1115_09995.
Salicin => Salicin 6-phosphate. Protein N(pi)-phospho-L-histidine + Salicin <=> Protein histidine + Salicin 6-phosphate (R04394, EC 2.7.1.-). Catalysed by sugar PTS system EIIA component: D1115_11250.
Salicin 6-phosphate => beta-D-Glucose 6-phosphate. Salicin 6-phosphate + H2O <=> Salicyl alcohol + beta-D-Glucose 6-phosphate (R05134, EC 3.2.1.86). Catalysed by 6-phospho-beta-glucosidase: D1115_16370.
Arbutin => Arbutin 6-phosphate. Protein N(pi)-phospho-L-histidine + Arbutin <=> Protein histidine + Arbutin 6-phosphate (R05132, EC 2.7.1.-). Catalysed by sugar PTS system EIIA component: D1115_11250.
Arbutin 6-phosphate => beta-D-Glucose 6-phosphate. Arbutin 6-phosphate + H2O <=> Hydroquinone + beta-D-Glucose 6-phosphate (R05133, EC 3.2.1.86). Catalysed by 6-phospho-beta-glucosidase: D1115_16370.

## Modules complete in this genome
Glycolysis, core module involving three-carbon compounds (M00002)
Gluconeogenesis, oxaloacetate => fructose-6P (M00003)
Pyruvate oxidation, pyruvate => acetyl-CoA (M00307)
